Carbohydrate metabolism > starch metabolism > degradation > sugar translocation > maltose transporter (MEX)
Oryza alta, MapMan bin assignment (PLAZA 5.0)

Identifier: 3.2.3.4.1
Parent bin: Carbohydrate metabolism > starch metabolism > degradation > sugar translocation

Genes assigned to this bin (2):
- GWHGAZTO080975
- GWHGAZTO031276
